One subsystem of AGORA2 Streptococcus equi subsp zooepidemicus ATCC 35246, a genome-scale metabolic model of Streptococcus equi subsp zooepidemicus ATCC 35246, version 2.01: 5 reactions and 3 genes.

1. 4-Hydroxy-L-threonine synthase, EC 4.2.3.1
   H2O + O-Phospho-4-hydroxy-L-threonine → 4-Hydroxy-L-threonine + phosphate  (cytosol)
   Genes: SESEC_RS00325
   MetaNetX MNXR239

2. Pyridoxine biosynthesis glutamine amidotransferase, EC 2.4.2.-
   Glyceraldehyde 3-phosphate + L-glutamine + D-ribulose 5-phosphate(2-) → L-glutamate + 3 H2O + H+ + phosphate + Pyridoxal 5-phosphate  (cytosol)
   MetaNetX MNXR79873

3. Pyridoxamine Kinase, EC 2.7.1.35
   ATP + Pyridoxamine → ADP + H+ + Pyridoxamine 5-phosphate  (cytosol)
   Genes: SESEC_RS04995
   Rhea 25107; KEGG R02493; MetaNetX MNXR103357

4. Pyridoxal Kinase, EC 2.7.1.35
   ATP + Pyridoxal → ADP + H+ + Pyridoxal 5-phosphate  (cytosol)
   Genes: 1051072.7.1033_11.peg
   Rhea 10227; KEGG R00174; MetaNetX MNXR103361

5. Pyridoxine Kinase, EC 2.7.1.35
   ATP + Pyridoxine → ADP + H+ + Pyridoxine 5-phosphate  (cytosol)
   Genes: SESEC_RS04995
   Rhea 25111; KEGG R01909; MetaNetX MNXR103362

Subsystem: Vitamin B6 metabolism